Organism: Eutrema salsugineum
Source: PlantRegMap
Method: promoter motif matches that lie in conserved elements or pass the FunTFBS conservation filter

Targets with a functional binding site (FunTFBS) (245):
Thhalv10000083m.g, Thhalv10000120m.g, Thhalv10000157m.g, Thhalv10000167m.g, Thhalv10000332m.g, Thhalv10000838m.g, Thhalv10000969m.g, Thhalv10001357m.g, Thhalv10001393m.g, Thhalv10001488m.g, Thhalv10001749m.g, Thhalv10001773m.g, Thhalv10001804m.g, Thhalv10001849m.g, Thhalv10001937m.g, Thhalv10001992m.g, Thhalv10002010m.g, Thhalv10002021m.g, Thhalv10002029m.g, Thhalv10002083m.g, Thhalv10002135m.g, Thhalv10002451m.g, Thhalv10002514m.g, Thhalv10002594m.g, Thhalv10002930m.g,
Thhalv10003654m.g, Thhalv10003753m.g, Thhalv10003853m.g, Thhalv10003866m.g, Thhalv10003905m.g, Thhalv10003967m.g, Thhalv10004095m.g, Thhalv10004130m.g, Thhalv10004188m.g, Thhalv10004197m.g, Thhalv10004230m.g, Thhalv10004308m.g, Thhalv10004333m.g, Thhalv10004401m.g, Thhalv10004429m.g, Thhalv10004491m.g, Thhalv10004509m.g, Thhalv10004564m.g, Thhalv10004591m.g, Thhalv10004753m.g, Thhalv10004854m.g, Thhalv10004918m.g, Thhalv10005042m.g, Thhalv10005125m.g, Thhalv10005280m.g,
Thhalv10005309m.g, Thhalv10005464m.g, Thhalv10005777m.g, Thhalv10005853m.g, Thhalv10005900m.g, Thhalv10005992m.g, Thhalv10006007m.g, Thhalv10006095m.g, Thhalv10006211m.g, Thhalv10006327m.g, Thhalv10006350m.g, Thhalv10006677m.g, Thhalv10006712m.g, Thhalv10006716m.g, Thhalv10006765m.g, Thhalv10006798m.g, Thhalv10006846m.g, Thhalv10007076m.g, Thhalv10007193m.g, Thhalv10007298m.g, Thhalv10007372m.g, Thhalv10007401m.g, Thhalv10007608m.g, Thhalv10007614m.g, Thhalv10007619m.g,
Thhalv10007982m.g, Thhalv10008184m.g, Thhalv10008323m.g, Thhalv10008417m.g, Thhalv10008467m.g, Thhalv10008472m.g, Thhalv10008576m.g, Thhalv10008707m.g, Thhalv10008835m.g, Thhalv10008878m.g, Thhalv10008923m.g, Thhalv10009040m.g, Thhalv10009132m.g, Thhalv10009520m.g, Thhalv10009772m.g, Thhalv10009838m.g, Thhalv10009897m.g, Thhalv10010015m.g, Thhalv10010065m.g, Thhalv10010196m.g, Thhalv10010305m.g, Thhalv10010446m.g, Thhalv10010460m.g, Thhalv10010548m.g, Thhalv10010616m.g,
Thhalv10010675m.g, Thhalv10010839m.g, Thhalv10010849m.g, Thhalv10010981m.g, Thhalv10011086m.g, Thhalv10011166m.g, Thhalv10011294m.g, Thhalv10011301m.g, Thhalv10011373m.g, Thhalv10011415m.g, Thhalv10011534m.g, Thhalv10011639m.g, Thhalv10011709m.g, Thhalv10011762m.g, Thhalv10011787m.g, Thhalv10011789m.g, Thhalv10012451m.g, Thhalv10012499m.g, Thhalv10012502m.g, Thhalv10012609m.g, Thhalv10012615m.g, Thhalv10012652m.g, Thhalv10012778m.g, Thhalv10012891m.g, Thhalv10012942m.g,
Thhalv10013015m.g, Thhalv10013045m.g, Thhalv10013114m.g, Thhalv10013283m.g, Thhalv10013289m.g, Thhalv10013321m.g, Thhalv10013393m.g, Thhalv10013457m.g, Thhalv10013798m.g, Thhalv10013921m.g, Thhalv10013959m.g, Thhalv10013996m.g, Thhalv10014150m.g, Thhalv10014152m.g, Thhalv10014188m.g, Thhalv10014252m.g, Thhalv10014439m.g, Thhalv10014501m.g, Thhalv10014876m.g, Thhalv10014914m.g, Thhalv10015110m.g, Thhalv10015202m.g, Thhalv10015497m.g, Thhalv10015533m.g, Thhalv10015791m.g,
Thhalv10016049m.g, Thhalv10016066m.g, Thhalv10016264m.g, Thhalv10016362m.g, Thhalv10016447m.g, Thhalv10016494m.g, Thhalv10016804m.g, Thhalv10016815m.g, Thhalv10016867m.g, Thhalv10016878m.g, Thhalv10016892m.g, Thhalv10016908m.g, Thhalv10017095m.g, Thhalv10017233m.g, Thhalv10017475m.g, Thhalv10017546m.g, Thhalv10017695m.g, Thhalv10017735m.g, Thhalv10017763m.g, Thhalv10017783m.g, Thhalv10017822m.g, Thhalv10017916m.g, Thhalv10018021m.g, Thhalv10018034m.g, Thhalv10018458m.g,
Thhalv10018519m.g, Thhalv10018541m.g, Thhalv10018561m.g, Thhalv10018756m.g, Thhalv10019025m.g, Thhalv10019098m.g, Thhalv10019587m.g, Thhalv10019786m.g, Thhalv10019824m.g, Thhalv10020033m.g, Thhalv10020048m.g, Thhalv10020092m.g, Thhalv10020137m.g, Thhalv10020200m.g, Thhalv10020224m.g, Thhalv10020260m.g, Thhalv10020276m.g, Thhalv10020532m.g, Thhalv10021097m.g, Thhalv10021250m.g, Thhalv10021323m.g, Thhalv10021411m.g, Thhalv10021414m.g, Thhalv10021516m.g, Thhalv10021551m.g,
Thhalv10022058m.g, Thhalv10022166m.g, Thhalv10022183m.g, Thhalv10022316m.g, Thhalv10022435m.g, Thhalv10022464m.g, Thhalv10022589m.g, Thhalv10022627m.g, Thhalv10023083m.g, Thhalv10023521m.g, Thhalv10023612m.g, Thhalv10023619m.g, Thhalv10024182m.g, Thhalv10024189m.g, Thhalv10024270m.g, Thhalv10024413m.g, Thhalv10024567m.g, Thhalv10024726m.g, Thhalv10025032m.g, Thhalv10025075m.g, Thhalv10025276m.g, Thhalv10025288m.g, Thhalv10025364m.g, Thhalv10025541m.g, Thhalv10025774m.g,
Thhalv10025966m.g, Thhalv10025993m.g, Thhalv10026036m.g, Thhalv10026095m.g, Thhalv10026162m.g, Thhalv10026394m.g, Thhalv10026439m.g, Thhalv10027425m.g, Thhalv10027491m.g, Thhalv10027503m.g, Thhalv10027572m.g, Thhalv10028402m.g, Thhalv10028766m.g, Thhalv10028974m.g, Thhalv10028984m.g, Thhalv10029052m.g, Thhalv10029064m.g, Thhalv10029136m.g, Thhalv10029212m.g, Thhalv10029473m.g

Targets with a motif in a conserved element (753):
Thhalv10000050m.g Thhalv10000058m.g Thhalv10000064m.g Thhalv10000090m.g Thhalv10000194m.g Thhalv10000221m.g Thhalv10000280m.g Thhalv10000391m.g Thhalv10000560m.g Thhalv10000637m.g Thhalv10000691m.g Thhalv10000754m.g Thhalv10000894m.g Thhalv10000946m.g Thhalv10000949m.g Thhalv10000956m.g Thhalv10001040m.g Thhalv10001087m.g Thhalv10001283m.g Thhalv10001284m.g Thhalv10001294m.g Thhalv10001303m.g Thhalv10001319m.g Thhalv10001455m.g Thhalv10001514m.g
Thhalv10001527m.g Thhalv10001534m.g Thhalv10001611m.g Thhalv10001667m.g Thhalv10001716m.g Thhalv10001807m.g Thhalv10001895m.g Thhalv10001912m.g Thhalv10001957m.g Thhalv10001971m.g Thhalv10002108m.g Thhalv10002172m.g Thhalv10002382m.g Thhalv10002434m.g Thhalv10002440m.g Thhalv10002446m.g Thhalv10002454m.g Thhalv10002490m.g Thhalv10002541m.g Thhalv10002553m.g Thhalv10002555m.g Thhalv10002573m.g Thhalv10002577m.g Thhalv10002595m.g Thhalv10002612m.g
Thhalv10002616m.g Thhalv10002672m.g Thhalv10002675m.g Thhalv10002685m.g Thhalv10002690m.g Thhalv10002719m.g Thhalv10002722m.g Thhalv10002727m.g Thhalv10002763m.g Thhalv10002839m.g Thhalv10002843m.g Thhalv10002944m.g Thhalv10003154m.g Thhalv10003204m.g Thhalv10003294m.g Thhalv10003310m.g Thhalv10003355m.g Thhalv10003518m.g Thhalv10003527m.g Thhalv10003627m.g Thhalv10003629m.g Thhalv10003673m.g Thhalv10003700m.g Thhalv10003706m.g Thhalv10003728m.g
Thhalv10003749m.g Thhalv10003773m.g Thhalv10003780m.g Thhalv10003819m.g Thhalv10003852m.g Thhalv10003864m.g Thhalv10003869m.g Thhalv10003924m.g Thhalv10003943m.g Thhalv10003958m.g Thhalv10003965m.g Thhalv10003995m.g Thhalv10004006m.g Thhalv10004137m.g Thhalv10004138m.g Thhalv10004200m.g Thhalv10004213m.g Thhalv10004273m.g Thhalv10004281m.g Thhalv10004293m.g Thhalv10004336m.g Thhalv10004340m.g Thhalv10004358m.g Thhalv10004404m.g Thhalv10004409m.g
Thhalv10004496m.g Thhalv10004522m.g Thhalv10004545m.g Thhalv10004604m.g Thhalv10004631m.g Thhalv10004636m.g Thhalv10004663m.g Thhalv10004678m.g Thhalv10004693m.g Thhalv10004730m.g Thhalv10004765m.g Thhalv10004782m.g Thhalv10004788m.g Thhalv10004811m.g Thhalv10004831m.g Thhalv10004852m.g Thhalv10004913m.g Thhalv10004943m.g Thhalv10004944m.g Thhalv10004946m.g Thhalv10004956m.g Thhalv10004958m.g Thhalv10004971m.g Thhalv10004993m.g Thhalv10005000m.g
Thhalv10005016m.g Thhalv10005027m.g Thhalv10005114m.g Thhalv10005184m.g Thhalv10005217m.g Thhalv10005368m.g Thhalv10005407m.g Thhalv10005448m.g Thhalv10005573m.g Thhalv10005715m.g Thhalv10005718m.g Thhalv10005726m.g Thhalv10005762m.g Thhalv10005794m.g Thhalv10005797m.g Thhalv10005821m.g Thhalv10005828m.g Thhalv10005955m.g Thhalv10005960m.g Thhalv10005969m.g Thhalv10006048m.g Thhalv10006083m.g Thhalv10006150m.g Thhalv10006160m.g Thhalv10006188m.g
Thhalv10006192m.g Thhalv10006323m.g Thhalv10006361m.g Thhalv10006410m.g Thhalv10006440m.g Thhalv10006482m.g Thhalv10006501m.g Thhalv10006529m.g Thhalv10006579m.g Thhalv10006642m.g Thhalv10006645m.g Thhalv10006660m.g Thhalv10006665m.g Thhalv10006667m.g Thhalv10006685m.g Thhalv10006703m.g Thhalv10006729m.g Thhalv10006730m.g Thhalv10006737m.g Thhalv10006816m.g Thhalv10006844m.g Thhalv10006946m.g Thhalv10006947m.g Thhalv10007063m.g Thhalv10007073m.g
Thhalv10007083m.g Thhalv10007091m.g Thhalv10007127m.g Thhalv10007149m.g Thhalv10007160m.g Thhalv10007188m.g Thhalv10007219m.g Thhalv10007232m.g Thhalv10007273m.g Thhalv10007287m.g Thhalv10007311m.g Thhalv10007328m.g Thhalv10007442m.g Thhalv10007504m.g Thhalv10007540m.g Thhalv10007573m.g Thhalv10007576m.g Thhalv10007678m.g Thhalv10007709m.g Thhalv10007716m.g Thhalv10007725m.g Thhalv10007847m.g Thhalv10007923m.g Thhalv10007930m.g Thhalv10007960m.g
Thhalv10008043m.g Thhalv10008108m.g Thhalv10008121m.g Thhalv10008133m.g Thhalv10008134m.g Thhalv10008135m.g Thhalv10008166m.g Thhalv10008194m.g Thhalv10008226m.g Thhalv10008269m.g Thhalv10008298m.g Thhalv10008352m.g Thhalv10008448m.g Thhalv10008513m.g Thhalv10008520m.g Thhalv10008579m.g Thhalv10008592m.g Thhalv10008598m.g Thhalv10008642m.g Thhalv10008643m.g Thhalv10008650m.g Thhalv10008684m.g Thhalv10008791m.g Thhalv10008846m.g Thhalv10008859m.g
Thhalv10008888m.g Thhalv10008907m.g Thhalv10008970m.g Thhalv10009015m.g Thhalv10009033m.g Thhalv10009046m.g Thhalv10009096m.g Thhalv10009100m.g Thhalv10009170m.g Thhalv10009195m.g Thhalv10009237m.g Thhalv10009266m.g Thhalv10009295m.g Thhalv10009327m.g Thhalv10009337m.g Thhalv10009402m.g Thhalv10009553m.g Thhalv10009604m.g Thhalv10009621m.g Thhalv10009626m.g Thhalv10009644m.g Thhalv10009681m.g Thhalv10009686m.g Thhalv10009696m.g Thhalv10009707m.g
Thhalv10009713m.g Thhalv10009816m.g Thhalv10009824m.g Thhalv10009825m.g Thhalv10009828m.g Thhalv10009966m.g Thhalv10009970m.g Thhalv10009998m.g Thhalv10010031m.g Thhalv10010060m.g Thhalv10010103m.g Thhalv10010108m.g Thhalv10010160m.g Thhalv10010169m.g Thhalv10010170m.g Thhalv10010201m.g Thhalv10010227m.g Thhalv10010243m.g Thhalv10010281m.g Thhalv10010298m.g Thhalv10010337m.g Thhalv10010349m.g Thhalv10010357m.g Thhalv10010389m.g Thhalv10010411m.g
Thhalv10010420m.g Thhalv10010477m.g Thhalv10010558m.g Thhalv10010582m.g Thhalv10010699m.g Thhalv10010713m.g Thhalv10010715m.g Thhalv10010747m.g Thhalv10010779m.g Thhalv10011000m.g Thhalv10011023m.g Thhalv10011065m.g Thhalv10011170m.g Thhalv10011171m.g Thhalv10011211m.g Thhalv10011215m.g Thhalv10011218m.g Thhalv10011305m.g Thhalv10011306m.g Thhalv10011377m.g Thhalv10011393m.g Thhalv10011439m.g Thhalv10011512m.g Thhalv10011551m.g Thhalv10011676m.g
Thhalv10011690m.g Thhalv10011850m.g Thhalv10011901m.g Thhalv10011996m.g Thhalv10012194m.g Thhalv10012308m.g Thhalv10012329m.g Thhalv10012348m.g Thhalv10012416m.g Thhalv10012463m.g Thhalv10012480m.g Thhalv10012516m.g Thhalv10012579m.g Thhalv10012592m.g Thhalv10012600m.g Thhalv10012636m.g Thhalv10012711m.g Thhalv10012717m.g Thhalv10012720m.g Thhalv10012721m.g Thhalv10012777m.g Thhalv10012783m.g Thhalv10012806m.g Thhalv10012834m.g Thhalv10012865m.g
Thhalv10012866m.g Thhalv10012894m.g Thhalv10012905m.g Thhalv10012923m.g Thhalv10013008m.g Thhalv10013035m.g Thhalv10013039m.g Thhalv10013206m.g Thhalv10013229m.g Thhalv10013274m.g Thhalv10013424m.g Thhalv10013493m.g Thhalv10013569m.g Thhalv10013571m.g Thhalv10013588m.g Thhalv10013612m.g Thhalv10013671m.g Thhalv10013695m.g Thhalv10013700m.g Thhalv10013710m.g Thhalv10013747m.g Thhalv10013751m.g Thhalv10013807m.g Thhalv10013842m.g Thhalv10013904m.g
Thhalv10013965m.g Thhalv10013990m.g Thhalv10014006m.g Thhalv10014049m.g Thhalv10014088m.g Thhalv10014121m.g Thhalv10014122m.g Thhalv10014124m.g Thhalv10014195m.g Thhalv10014221m.g Thhalv10014227m.g Thhalv10014228m.g Thhalv10014278m.g Thhalv10014353m.g Thhalv10014372m.g Thhalv10014438m.g Thhalv10014512m.g Thhalv10014528m.g Thhalv10014537m.g Thhalv10014596m.g Thhalv10014612m.g Thhalv10014677m.g Thhalv10014752m.g Thhalv10014755m.g Thhalv10014805m.g
Thhalv10014829m.g Thhalv10014833m.g Thhalv10014837m.g Thhalv10014851m.g Thhalv10014862m.g Thhalv10014928m.g Thhalv10014987m.g Thhalv10014998m.g Thhalv10014999m.g Thhalv10015076m.g Thhalv10015097m.g Thhalv10015136m.g Thhalv10015189m.g Thhalv10015229m.g Thhalv10015261m.g Thhalv10015325m.g Thhalv10015345m.g Thhalv10015391m.g Thhalv10015395m.g Thhalv10015417m.g Thhalv10015488m.g Thhalv10015550m.g Thhalv10015601m.g Thhalv10015733m.g Thhalv10015815m.g
Thhalv10015871m.g Thhalv10015909m.g Thhalv10015931m.g Thhalv10015965m.g Thhalv10016015m.g Thhalv10016036m.g Thhalv10016079m.g Thhalv10016081m.g Thhalv10016100m.g Thhalv10016134m.g Thhalv10016136m.g Thhalv10016143m.g Thhalv10016173m.g Thhalv10016179m.g Thhalv10016228m.g Thhalv10016262m.g Thhalv10016271m.g Thhalv10016286m.g Thhalv10016293m.g Thhalv10016347m.g Thhalv10016407m.g Thhalv10016446m.g Thhalv10016480m.g Thhalv10016484m.g Thhalv10016489m.g
Thhalv10016538m.g Thhalv10016551m.g Thhalv10016594m.g Thhalv10016607m.g Thhalv10016651m.g Thhalv10016684m.g Thhalv10016718m.g Thhalv10016719m.g Thhalv10016845m.g Thhalv10016847m.g Thhalv10016961m.g Thhalv10016966m.g Thhalv10016968m.g Thhalv10016994m.g Thhalv10017014m.g Thhalv10017065m.g Thhalv10017070m.g Thhalv10017135m.g Thhalv10017177m.g Thhalv10017191m.g Thhalv10017217m.g Thhalv10017243m.g Thhalv10017336m.g Thhalv10017530m.g Thhalv10017557m.g
Thhalv10017869m.g Thhalv10017882m.g Thhalv10018004m.g Thhalv10018005m.g Thhalv10018123m.g Thhalv10018132m.g Thhalv10018143m.g Thhalv10018189m.g Thhalv10018206m.g Thhalv10018219m.g Thhalv10018229m.g Thhalv10018253m.g Thhalv10018267m.g Thhalv10018270m.g Thhalv10018278m.g Thhalv10018279m.g Thhalv10018303m.g Thhalv10018309m.g Thhalv10018312m.g Thhalv10018319m.g Thhalv10018327m.g Thhalv10018522m.g Thhalv10018527m.g Thhalv10018536m.g Thhalv10018564m.g
Thhalv10018578m.g Thhalv10018581m.g Thhalv10018742m.g Thhalv10018766m.g Thhalv10018790m.g Thhalv10018805m.g Thhalv10018817m.g Thhalv10018937m.g Thhalv10018969m.g Thhalv10018994m.g Thhalv10019026m.g Thhalv10019068m.g Thhalv10019092m.g Thhalv10019154m.g Thhalv10019201m.g Thhalv10019230m.g Thhalv10019274m.g Thhalv10019277m.g Thhalv10019452m.g Thhalv10019475m.g Thhalv10019612m.g Thhalv10019633m.g Thhalv10019652m.g Thhalv10019714m.g Thhalv10019788m.g
Thhalv10019806m.g Thhalv10019862m.g Thhalv10019863m.g Thhalv10019906m.g Thhalv10019931m.g Thhalv10019957m.g Thhalv10019976m.g Thhalv10019977m.g Thhalv10019986m.g Thhalv10019988m.g Thhalv10020009m.g Thhalv10020072m.g Thhalv10020073m.g Thhalv10020086m.g Thhalv10020116m.g Thhalv10020243m.g Thhalv10020251m.g Thhalv10020293m.g Thhalv10020337m.g Thhalv10020338m.g Thhalv10020356m.g Thhalv10020371m.g Thhalv10020390m.g Thhalv10020405m.g Thhalv10020471m.g
Thhalv10020485m.g Thhalv10020514m.g Thhalv10020541m.g Thhalv10020559m.g Thhalv10020636m.g Thhalv10020643m.g Thhalv10020668m.g Thhalv10020682m.g Thhalv10020689m.g Thhalv10020692m.g Thhalv10020707m.g Thhalv10020742m.g Thhalv10020764m.g Thhalv10020789m.g Thhalv10020851m.g Thhalv10020894m.g Thhalv10020955m.g Thhalv10020993m.g Thhalv10021004m.g Thhalv10021026m.g Thhalv10021030m.g Thhalv10021053m.g Thhalv10021156m.g Thhalv10021159m.g Thhalv10021174m.g
Thhalv10021184m.g Thhalv10021215m.g Thhalv10021218m.g Thhalv10021228m.g Thhalv10021263m.g Thhalv10021296m.g Thhalv10021298m.g Thhalv10021312m.g Thhalv10021327m.g Thhalv10021359m.g Thhalv10021373m.g Thhalv10021375m.g Thhalv10021380m.g Thhalv10021407m.g Thhalv10021434m.g Thhalv10021446m.g Thhalv10021543m.g Thhalv10021563m.g Thhalv10021622m.g Thhalv10021648m.g Thhalv10021697m.g Thhalv10021715m.g Thhalv10021725m.g Thhalv10021751m.g Thhalv10021768m.g
Thhalv10021777m.g Thhalv10021934m.g Thhalv10022038m.g Thhalv10022040m.g Thhalv10022167m.g Thhalv10022191m.g Thhalv10022194m.g Thhalv10022231m.g Thhalv10022245m.g Thhalv10022362m.g Thhalv10022379m.g Thhalv10022422m.g Thhalv10022443m.g Thhalv10022461m.g Thhalv10022547m.g Thhalv10022562m.g Thhalv10022565m.g Thhalv10022585m.g Thhalv10022592m.g Thhalv10022652m.g Thhalv10022742m.g Thhalv10022776m.g Thhalv10022940m.g Thhalv10023021m.g Thhalv10023122m.g
Thhalv10023125m.g Thhalv10023183m.g Thhalv10023220m.g Thhalv10023272m.g Thhalv10023277m.g Thhalv10023397m.g Thhalv10023405m.g Thhalv10023456m.g Thhalv10023493m.g Thhalv10023525m.g Thhalv10023539m.g Thhalv10023640m.g Thhalv10023646m.g Thhalv10023690m.g Thhalv10023718m.g Thhalv10023727m.g Thhalv10023728m.g Thhalv10023739m.g Thhalv10023768m.g Thhalv10023869m.g Thhalv10023929m.g Thhalv10023967m.g Thhalv10024002m.g Thhalv10024004m.g Thhalv10024146m.g
Thhalv10024235m.g Thhalv10024246m.g Thhalv10024261m.g Thhalv10024269m.g Thhalv10024305m.g Thhalv10024360m.g Thhalv10024374m.g Thhalv10024425m.g Thhalv10024482m.g Thhalv10024489m.g Thhalv10024497m.g Thhalv10024555m.g Thhalv10024580m.g Thhalv10024585m.g Thhalv10024627m.g Thhalv10024628m.g Thhalv10024634m.g Thhalv10024681m.g Thhalv10024738m.g Thhalv10024744m.g Thhalv10024768m.g Thhalv10024787m.g Thhalv10024808m.g Thhalv10024832m.g Thhalv10024845m.g
Thhalv10024937m.g Thhalv10024966m.g Thhalv10024971m.g Thhalv10024986m.g Thhalv10025027m.g Thhalv10025068m.g Thhalv10025092m.g Thhalv10025093m.g Thhalv10025116m.g Thhalv10025164m.g Thhalv10025207m.g Thhalv10025286m.g Thhalv10025322m.g Thhalv10025344m.g Thhalv10025350m.g Thhalv10025374m.g Thhalv10025588m.g Thhalv10025592m.g Thhalv10025610m.g Thhalv10025657m.g Thhalv10025800m.g Thhalv10025802m.g Thhalv10025816m.g Thhalv10025845m.g Thhalv10025847m.g
Thhalv10025887m.g Thhalv10025910m.g Thhalv10025946m.g Thhalv10025964m.g Thhalv10026070m.g Thhalv10026097m.g Thhalv10026187m.g Thhalv10026206m.g Thhalv10026250m.g Thhalv10026260m.g Thhalv10026272m.g Thhalv10026274m.g Thhalv10026280m.g Thhalv10026317m.g Thhalv10026361m.g Thhalv10026362m.g Thhalv10026434m.g Thhalv10026461m.g Thhalv10026462m.g Thhalv10026610m.g Thhalv10026630m.g Thhalv10026646m.g Thhalv10026677m.g Thhalv10026833m.g Thhalv10026942m.g
Thhalv10026969m.g Thhalv10026976m.g Thhalv10027020m.g Thhalv10027047m.g Thhalv10027189m.g Thhalv10027199m.g Thhalv10027235m.g Thhalv10027319m.g Thhalv10027396m.g Thhalv10027483m.g Thhalv10027542m.g Thhalv10027549m.g Thhalv10027613m.g Thhalv10027621m.g Thhalv10027627m.g Thhalv10027659m.g Thhalv10027828m.g Thhalv10027869m.g Thhalv10027899m.g Thhalv10028025m.g Thhalv10028144m.g Thhalv10028198m.g Thhalv10028221m.g Thhalv10028284m.g Thhalv10028349m.g
Thhalv10028358m.g Thhalv10028364m.g Thhalv10028522m.g Thhalv10028557m.g Thhalv10028584m.g Thhalv10028590m.g Thhalv10028718m.g Thhalv10028744m.g Thhalv10028768m.g Thhalv10028781m.g Thhalv10028782m.g Thhalv10028840m.g Thhalv10028857m.g Thhalv10028868m.g Thhalv10028869m.g Thhalv10028905m.g Thhalv10028911m.g Thhalv10029017m.g Thhalv10029109m.g Thhalv10029253m.g Thhalv10029345m.g Thhalv10029349m.g Thhalv10029351m.g Thhalv10029403m.g Thhalv10029458m.g
Thhalv10029467m.g Thhalv10029490m.g Thhalv10029499m.g

Regulon: Thhalv10027524m.g targets
